Pyridoxal 5'-phosphate biosynthesis in Phycomyces blakesleeanus NRRL 1555(-)

Class: Cofactor biosynthesis. Proteins placed by automatic annotation (unreviewed entries).

Member: pyridoxal 5'-phosphate synthase (glutamine hydrolyzing) (EC 4.3.3.6). Genes: PHYBLDRAFT_122810 (A0A163AYL4)
  aldehydo-D-ribose 5-phosphate + D-glyceraldehyde 3-phosphate + L-glutamine = pyridoxal 5'-phosphate + L-glutamate + phosphate + 3 H2O + H(+) [RHEA:31507]
